Lipid metabolism > sphingolipid biosynthesis > glycosylinositol phosphorylceramide (GIPC) biosynthesis > inositol phosphorylceramide synthase (IPCS)
Salvia bowleyana, MapMan bin assignment (PLAZA 5.0)

Identifier: 5.4.14.1
Parent bin: Lipid metabolism > sphingolipid biosynthesis > glycosylinositol phosphorylceramide (GIPC) biosynthesis

Genes assigned to this bin (1):
- SalBow4G2065
